Organism: Cognatishimia activa. Proteins placed by automatic annotation (unreviewed entries).

Sub-pathway: 7,8-dihydrofolate from 2-amino-4-hydroxy-6-hydroxymethyl-7,8-dihydropteridine diphosphate and 4-aminobenzoate
Step 1 of 2: dihydropteroate synthase (EC 2.5.1.15). Genes: folP (TA5114_01439, A0A0P1IWA5)
  (7,8-dihydropterin-6-yl)methyl diphosphate + 4-aminobenzoate = 7,8-dihydropteroate + diphosphate [RHEA:19949]
Step 2 of 2: tetrahydrofolate synthase (EC 6.3.2.17); dihydrofolate synthase (EC 6.3.2.12). Genes: fgs (TA5114_00522, A0A0N7MB89)
  (6S)-5,6,7,8-tetrahydrofolyl-(gamma-L-Glu)(n) + L-glutamate + ATP = (6S)-5,6,7,8-tetrahydrofolyl-(gamma-L-Glu)(n+1) + ADP + phosphate + H(+) [RHEA:10580]
  7,8-dihydropteroate + L-glutamate + ATP = 7,8-dihydrofolate + ADP + phosphate + H(+) [RHEA:23584]
  (6R)-5,10-methylenetetrahydrofolyl-(gamma-L-Glu)(n) + L-glutamate + ATP = (6R)-5,10-methylenetetrahydrofolyl-(gamma-L-Glu)(n+1) + ADP + phosphate + H(+) [RHEA:51912]
  10-formyltetrahydrofolyl-(gamma-L-Glu)(n) + L-glutamate + ATP = 10-formyltetrahydrofolyl-(gamma-L-Glu)(n+1) + ADP + phosphate + H(+) [RHEA:51904]

Sub-pathway: 5,6,7,8-tetrahydrofolate from 7,8-dihydrofolate
Step 1 of 1: dihydrofolate reductase (EC 1.5.1.3). Genes: folA (TA5114_01573, A0A0P1IQG5)
  (6S)-5,6,7,8-tetrahydrofolate + NADP(+) = 7,8-dihydrofolate + NADPH + H(+) [RHEA:15009]

Not placed at a step:
Other members. Genes: sulD (TA5114_03134, A0A0P1IUN6)

Pathway: tetrahydrofolate biosynthesis (cofactor biosynthesis) in Cognatishimia activa.
